A KEGG organism pathway
Organism: Ferroglobus placidus (Prokaryotes > Archaea > Methanobacteriota > Ferroglobus)
Projected from a reference pathway through KEGG orthologs, so not all of it need apply to this organism.

## Reactions
* D-Ribose 5-phosphate + D-Glyceraldehyde 3-phosphate + L-Glutamine => Pyridoxal phosphate. D-Ribose 5-phosphate + D-Glyceraldehyde 3-phosphate + L-Glutamine <=> Pyridoxal phosphate + L-Glutamate + 3 H2O + Orthophosphate (R10089, EC 4.3.3.6). Catalysed by pyridoxal 5'-phosphate synthase pdxS subunit: Ferp_2002; pyridoxal 5'-phosphate synthase pdxT subunit: Ferp_2003.
* O-Phospho-4-hydroxy-L-threonine => 4-Hydroxy-L-threonine. O-Phospho-4-hydroxy-L-threonine + H2O <=> 4-Hydroxy-L-threonine + Orthophosphate (R05086, EC 4.2.3.1). Catalysed by threonine synthase: Ferp_0737, Ferp_2213.

This pathway is Vitamin B6 metabolism - Ferroglobus placidus.
KEGG pathway fpl00750
Class: Metabolism > Metabolism of cofactors and vitamins

## Modules complete in this genome
* Pyridoxal phosphate biosynthesis, R5P + glyceraldehyde-3P + glutamine => pyridoxal-P (M00916)
